# RNA processing > organelle machinery > RNA modification > C-to-U RNA editing > PPR-type RNA editing factor activities > RNA editing factor (ECB2/VAC1)

Organism: Zostera marina
Source: MapMan bin assignment (PLAZA 5.0)

Genes assigned to this bin (1):
- Zosma05g12570

Identifier: 16.11.3.3.4.42
Parent bin: RNA processing > organelle machinery > RNA modification > C-to-U RNA editing > PPR-type RNA editing factor activities
